MELO3C016780 targets (part 2 of 2)
Cucumis melo, PlantRegMap

Method: promoter scan with the factor's binding motif, no further support

Genes with the motif in their promoter, continued:
MELO3C013043, MELO3C013065, MELO3C013080, MELO3C013084, MELO3C013095, MELO3C013096, MELO3C013112, MELO3C013117, MELO3C013121, MELO3C013150, MELO3C013164, MELO3C013166, MELO3C013185, MELO3C013206, MELO3C013224, MELO3C013252, MELO3C013262, MELO3C013264, MELO3C013268, MELO3C013270, MELO3C013278, MELO3C013297, MELO3C013304, MELO3C013342, MELO3C013351,
MELO3C013378, MELO3C013406, MELO3C013415, MELO3C013417, MELO3C013438, MELO3C013459, MELO3C013463, MELO3C013475, MELO3C013486, MELO3C013491, MELO3C013496, MELO3C013501, MELO3C013513, MELO3C013520, MELO3C013523, MELO3C013529, MELO3C013536, MELO3C013549, MELO3C013551, MELO3C013575, MELO3C013583, MELO3C013593, MELO3C013597, MELO3C013607, MELO3C013642,
MELO3C013648, MELO3C013649, MELO3C013662, MELO3C013674, MELO3C013685, MELO3C013693, MELO3C013694, MELO3C013710, MELO3C013724, MELO3C013727, MELO3C013755, MELO3C013783, MELO3C013784, MELO3C013803, MELO3C013810, MELO3C013817, MELO3C013848, MELO3C013864, MELO3C013875, MELO3C013876, MELO3C013884, MELO3C013886, MELO3C013891, MELO3C013907, MELO3C013921,
MELO3C013931, MELO3C013939, MELO3C013941, MELO3C013955, MELO3C013968, MELO3C013990, MELO3C013996, MELO3C014015, MELO3C014018, MELO3C014043, MELO3C014046, MELO3C014061, MELO3C014070, MELO3C014081, MELO3C014096, MELO3C014102, MELO3C014103, MELO3C014111, MELO3C014122, MELO3C014123, MELO3C014124, MELO3C014152, MELO3C014155, MELO3C014159, MELO3C014165,
MELO3C014171, MELO3C014182, MELO3C014188, MELO3C014189, MELO3C014209, MELO3C014239, MELO3C014269, MELO3C014280, MELO3C014285, MELO3C014287, MELO3C014296, MELO3C014304, MELO3C014314, MELO3C014315, MELO3C014330, MELO3C014347, MELO3C014372, MELO3C014387, MELO3C014415, MELO3C014423, MELO3C014428, MELO3C014430, MELO3C014434, MELO3C014438, MELO3C014445,
MELO3C014484, MELO3C014486, MELO3C014490, MELO3C014491, MELO3C014502, MELO3C014506, MELO3C014552, MELO3C014556, MELO3C014574, MELO3C014578, MELO3C014581, MELO3C014586, MELO3C014598, MELO3C014612, MELO3C014614, MELO3C014615, MELO3C014656, MELO3C014662, MELO3C014686, MELO3C014690, MELO3C014704, MELO3C014711, MELO3C014723, MELO3C014739, MELO3C014758,
MELO3C014760, MELO3C014791, MELO3C014795, MELO3C014801, MELO3C014804, MELO3C014815, MELO3C014819, MELO3C014830, MELO3C014834, MELO3C014867, MELO3C014872, MELO3C014876, MELO3C014879, MELO3C014906, MELO3C014939, MELO3C014956, MELO3C014957, MELO3C014981, MELO3C014986, MELO3C015020, MELO3C015030, MELO3C015031, MELO3C015041, MELO3C015043, MELO3C015060,
MELO3C015064, MELO3C015117, MELO3C015127, MELO3C015141, MELO3C015161, MELO3C015170, MELO3C015172, MELO3C015188, MELO3C015192, MELO3C015206, MELO3C015217, MELO3C015226, MELO3C015229, MELO3C015230, MELO3C015283, MELO3C015292, MELO3C015302, MELO3C015306, MELO3C015307, MELO3C015329, MELO3C015352, MELO3C015358, MELO3C015361, MELO3C015385, MELO3C015401,
MELO3C015407, MELO3C015418, MELO3C015427, MELO3C015433, MELO3C015436, MELO3C015447, MELO3C015450, MELO3C015457, MELO3C015459, MELO3C015461, MELO3C015484, MELO3C015498, MELO3C015507, MELO3C015516, MELO3C015561, MELO3C015562, MELO3C015596, MELO3C015599, MELO3C015601, MELO3C015613, MELO3C015618, MELO3C015633, MELO3C015644, MELO3C015653, MELO3C015660,
MELO3C015675, MELO3C015684, MELO3C015712, MELO3C015724, MELO3C015729, MELO3C015734, MELO3C015763, MELO3C015764, MELO3C015770, MELO3C015777, MELO3C015785, MELO3C015805, MELO3C015817, MELO3C015827, MELO3C015835, MELO3C015844, MELO3C015868, MELO3C015876, MELO3C015880, MELO3C015921, MELO3C015934, MELO3C015943, MELO3C015947, MELO3C015962, MELO3C015989,
MELO3C015991, MELO3C015997, MELO3C016049, MELO3C016081, MELO3C016082, MELO3C016088, MELO3C016090, MELO3C016103, MELO3C016129, MELO3C016134, MELO3C016149, MELO3C016157, MELO3C016160, MELO3C016162, MELO3C016163, MELO3C016165, MELO3C016201, MELO3C016203, MELO3C016204, MELO3C016205, MELO3C016221, MELO3C016231, MELO3C016244, MELO3C016248, MELO3C016249,
MELO3C016262, MELO3C016267, MELO3C016268, MELO3C016274, MELO3C016277, MELO3C016285, MELO3C016286, MELO3C016288, MELO3C016294, MELO3C016296, MELO3C016301, MELO3C016311, MELO3C016319, MELO3C016323, MELO3C016326, MELO3C016327, MELO3C016330, MELO3C016336, MELO3C016360, MELO3C016367, MELO3C016377, MELO3C016385, MELO3C016386, MELO3C016387, MELO3C016391,
MELO3C016393, MELO3C016442, MELO3C016469, MELO3C016485, MELO3C016496, MELO3C016514, MELO3C016529, MELO3C016548, MELO3C016552, MELO3C016560, MELO3C016591, MELO3C016600, MELO3C016601, MELO3C016602, MELO3C016607, MELO3C016618, MELO3C016619, MELO3C016629, MELO3C016641, MELO3C016642, MELO3C016646, MELO3C016666, MELO3C016671, MELO3C016672, MELO3C016691,
MELO3C016704, MELO3C016707, MELO3C016717, MELO3C016734, MELO3C016754, MELO3C016764, MELO3C016780, MELO3C016788, MELO3C016801, MELO3C016804, MELO3C016810, MELO3C016811, MELO3C016824, MELO3C016825, MELO3C016828, MELO3C016832, MELO3C016847, MELO3C016855, MELO3C016900, MELO3C016901, MELO3C016913, MELO3C016924, MELO3C016926, MELO3C016931, MELO3C016941,
MELO3C016947, MELO3C016961, MELO3C016963, MELO3C016998, MELO3C016999, MELO3C017005, MELO3C017009, MELO3C017018, MELO3C017049, MELO3C017050, MELO3C017055, MELO3C017086, MELO3C017107, MELO3C017110, MELO3C017132, MELO3C017134, MELO3C017141, MELO3C017147, MELO3C017158, MELO3C017168, MELO3C017182, MELO3C017183, MELO3C017189, MELO3C017190, MELO3C017193,
MELO3C017197, MELO3C017199, MELO3C017204, MELO3C017217, MELO3C017219, MELO3C017228, MELO3C017256, MELO3C017258, MELO3C017268, MELO3C017273, MELO3C017282, MELO3C017312, MELO3C017315, MELO3C017318, MELO3C017320, MELO3C017321, MELO3C017324, MELO3C017326, MELO3C017376, MELO3C017377, MELO3C017384, MELO3C017385, MELO3C017396, MELO3C017401, MELO3C017402,
MELO3C017417, MELO3C017418, MELO3C017423, MELO3C017424, MELO3C017431, MELO3C017441, MELO3C017461, MELO3C017468, MELO3C017471, MELO3C017473, MELO3C017511, MELO3C017523, MELO3C017530, MELO3C017540, MELO3C017551, MELO3C017553, MELO3C017555, MELO3C017568, MELO3C017590, MELO3C017592, MELO3C017595, MELO3C017597, MELO3C017610, MELO3C017620, MELO3C017642,
MELO3C017649, MELO3C017666, MELO3C017676, MELO3C017698, MELO3C017701, MELO3C017741, MELO3C017743, MELO3C017745, MELO3C017753, MELO3C017756, MELO3C017786, MELO3C017795, MELO3C017803, MELO3C017821, MELO3C017830, MELO3C017840, MELO3C017842, MELO3C017862, MELO3C017863, MELO3C017871, MELO3C017886, MELO3C017890, MELO3C017908, MELO3C017925, MELO3C017946,
MELO3C017949, MELO3C017955, MELO3C017956, MELO3C017961, MELO3C017967, MELO3C017970, MELO3C017973, MELO3C017994, MELO3C017999, MELO3C018002, MELO3C018018, MELO3C018021, MELO3C018043, MELO3C018045, MELO3C018047, MELO3C018059, MELO3C018063, MELO3C018067, MELO3C018072, MELO3C018093, MELO3C018097, MELO3C018102, MELO3C018103, MELO3C018119, MELO3C018142,
MELO3C018149, MELO3C018153, MELO3C018155, MELO3C018164, MELO3C018170, MELO3C018177, MELO3C018184, MELO3C018185, MELO3C018192, MELO3C018193, MELO3C018214, MELO3C018219, MELO3C018238, MELO3C018280, MELO3C018281, MELO3C018282, MELO3C018285, MELO3C018305, MELO3C018320, MELO3C018337, MELO3C018346, MELO3C018350, MELO3C018351, MELO3C018358, MELO3C018362,
MELO3C018380, MELO3C018382, MELO3C018385, MELO3C018391, MELO3C018422, MELO3C018424, MELO3C018428, MELO3C018434, MELO3C018435, MELO3C018440, MELO3C018451, MELO3C018456, MELO3C018462, MELO3C018470, MELO3C018474, MELO3C018477, MELO3C018506, MELO3C018510, MELO3C018517, MELO3C018526, MELO3C018549, MELO3C018552, MELO3C018579, MELO3C018587, MELO3C018588,
MELO3C018602, MELO3C018604, MELO3C018614, MELO3C018617, MELO3C018621, MELO3C018665, MELO3C018668, MELO3C018687, MELO3C018695, MELO3C018705, MELO3C018720, MELO3C018728, MELO3C018737, MELO3C018743, MELO3C018765, MELO3C018766, MELO3C018779, MELO3C018790, MELO3C018792, MELO3C018800, MELO3C018808, MELO3C018813, MELO3C018820, MELO3C018825, MELO3C018837,
MELO3C018852, MELO3C018876, MELO3C018893, MELO3C018899, MELO3C018900, MELO3C018915, MELO3C018916, MELO3C018921, MELO3C018957, MELO3C018967, MELO3C018968, MELO3C018998, MELO3C019009, MELO3C019017, MELO3C019019, MELO3C019033, MELO3C019038, MELO3C019042, MELO3C019050, MELO3C019059, MELO3C019068, MELO3C019081, MELO3C019086, MELO3C019102, MELO3C019114,
MELO3C019118, MELO3C019122, MELO3C019124, MELO3C019127, MELO3C019153, MELO3C019157, MELO3C019194, MELO3C019205, MELO3C019206, MELO3C019220, MELO3C019237, MELO3C019242, MELO3C019248, MELO3C019269, MELO3C019278, MELO3C019282, MELO3C019288, MELO3C019313, MELO3C019317, MELO3C019322, MELO3C019352, MELO3C019354, MELO3C019355, MELO3C019357, MELO3C019369,
MELO3C019374, MELO3C019377, MELO3C019385, MELO3C019386, MELO3C019394, MELO3C019399, MELO3C019401, MELO3C019425, MELO3C019430, MELO3C019434, MELO3C019435, MELO3C019442, MELO3C019456, MELO3C019468, MELO3C019492, MELO3C019516, MELO3C019528, MELO3C019536, MELO3C019542, MELO3C019543, MELO3C019549, MELO3C019570, MELO3C019582, MELO3C019587, MELO3C019602,
MELO3C019607, MELO3C019636, MELO3C019639, MELO3C019644, MELO3C019649, MELO3C019672, MELO3C019673, MELO3C019675, MELO3C019683, MELO3C019684, MELO3C019706, MELO3C019708, MELO3C019723, MELO3C019731, MELO3C019740, MELO3C019742, MELO3C019745, MELO3C019747, MELO3C019751, MELO3C019770, MELO3C019777, MELO3C019794, MELO3C019796, MELO3C019820, MELO3C019834,
MELO3C019850, MELO3C019861, MELO3C019883, MELO3C019897, MELO3C019911, MELO3C019927, MELO3C019935, MELO3C019940, MELO3C019953, MELO3C019960, MELO3C019963, MELO3C019965, MELO3C019967, MELO3C019970, MELO3C019976, MELO3C019985, MELO3C019986, MELO3C019993, MELO3C020007, MELO3C020014, MELO3C020050, MELO3C020061, MELO3C020068, MELO3C020085, MELO3C020087,
MELO3C020088, MELO3C020098, MELO3C020105, MELO3C020113, MELO3C020114, MELO3C020127, MELO3C020129, MELO3C020135, MELO3C020150, MELO3C020163, MELO3C020172, MELO3C020193, MELO3C020198, MELO3C020208, MELO3C020222, MELO3C020241, MELO3C020262, MELO3C020263, MELO3C020265, MELO3C020266, MELO3C020289, MELO3C020293, MELO3C020297, MELO3C020332, MELO3C020333,
MELO3C020339, MELO3C020355, MELO3C020356, MELO3C020361, MELO3C020370, MELO3C020375, MELO3C020379, MELO3C020382, MELO3C020394, MELO3C020400, MELO3C020404, MELO3C020445, MELO3C020446, MELO3C020467, MELO3C020469, MELO3C020506, MELO3C020521, MELO3C020529, MELO3C020543, MELO3C020550, MELO3C020552, MELO3C020558, MELO3C020584, MELO3C020592, MELO3C020596,
MELO3C020611, MELO3C020614, MELO3C020618, MELO3C020631, MELO3C020633, MELO3C020634, MELO3C020638, MELO3C020655, MELO3C020660, MELO3C020666, MELO3C020675, MELO3C020676, MELO3C020716, MELO3C020725, MELO3C020737, MELO3C020826, MELO3C020831, MELO3C020838, MELO3C020843, MELO3C020847, MELO3C020856, MELO3C020860, MELO3C020869, MELO3C020873, MELO3C020877,
MELO3C020878, MELO3C020890, MELO3C020896, MELO3C020898, MELO3C020917, MELO3C020918, MELO3C020920, MELO3C020940, MELO3C020941, MELO3C020948, MELO3C020949, MELO3C020950, MELO3C020953, MELO3C020957, MELO3C020958, MELO3C020980, MELO3C020981, MELO3C020988, MELO3C021010, MELO3C021012, MELO3C021013, MELO3C021014, MELO3C021029, MELO3C021039, MELO3C021058,
MELO3C021062, MELO3C021066, MELO3C021068, MELO3C021073, MELO3C021086, MELO3C021089, MELO3C021094, MELO3C021121, MELO3C021128, MELO3C021167, MELO3C021178, MELO3C021183, MELO3C021191, MELO3C021199, MELO3C021206, MELO3C021228, MELO3C021268, MELO3C021273, MELO3C021281, MELO3C021295, MELO3C021312, MELO3C021319, MELO3C021323, MELO3C021346, MELO3C021357,
MELO3C021383, MELO3C021388, MELO3C021390, MELO3C021396, MELO3C021397, MELO3C021406, MELO3C021482, MELO3C021490, MELO3C021514, MELO3C021516, MELO3C021537, MELO3C021542, MELO3C021543, MELO3C021558, MELO3C021566, MELO3C021588, MELO3C021605, MELO3C021606, MELO3C021613, MELO3C021621, MELO3C021656, MELO3C021657, MELO3C021661, MELO3C021675, MELO3C021679,
MELO3C021680, MELO3C021682, MELO3C021693, MELO3C021710, MELO3C021723, MELO3C021725, MELO3C021748, MELO3C021756, MELO3C021775, MELO3C021794, MELO3C021795, MELO3C021804, MELO3C021808, MELO3C021828, MELO3C021830, MELO3C021840, MELO3C021845, MELO3C021846, MELO3C021848, MELO3C021849, MELO3C021906, MELO3C021909, MELO3C021910, MELO3C021912, MELO3C021918,
MELO3C021925, MELO3C021942, MELO3C021949, MELO3C021957, MELO3C021958, MELO3C021959, MELO3C021960, MELO3C021961, MELO3C021962, MELO3C021968, MELO3C021982, MELO3C021983, MELO3C021985, MELO3C021989, MELO3C021999, MELO3C022016, MELO3C022018, MELO3C022028, MELO3C022056, MELO3C022057, MELO3C022064, MELO3C022066, MELO3C022071, MELO3C022075, MELO3C022091,
MELO3C022096, MELO3C022097, MELO3C022102, MELO3C022108, MELO3C022113, MELO3C022117, MELO3C022156, MELO3C022172, MELO3C022226, MELO3C022233, MELO3C022242, MELO3C022250, MELO3C022251, MELO3C022264, MELO3C022269, MELO3C022281, MELO3C022282, MELO3C022300, MELO3C022347, MELO3C022350, MELO3C022356, MELO3C022357, MELO3C022390, MELO3C022401, MELO3C022402,
MELO3C022409, MELO3C022420, MELO3C022433, MELO3C022466, MELO3C022475, MELO3C022504, MELO3C022505, MELO3C022508, MELO3C022512, MELO3C022513, MELO3C022530, MELO3C022532, MELO3C022547, MELO3C022555, MELO3C022562, MELO3C022563, MELO3C022571, MELO3C022595, MELO3C022601, MELO3C022609, MELO3C022611, MELO3C022617, MELO3C022629, MELO3C022641, MELO3C022642,
MELO3C022646, MELO3C022647, MELO3C022650, MELO3C022681, MELO3C022705, MELO3C022715, MELO3C022717, MELO3C022721, MELO3C022729, MELO3C022732, MELO3C022733, MELO3C022740, MELO3C022757, MELO3C022766, MELO3C022781, MELO3C022789, MELO3C022792, MELO3C022796, MELO3C022797, MELO3C022838, MELO3C022843, MELO3C022845, MELO3C022857, MELO3C022869, MELO3C022878,
MELO3C022903, MELO3C022905, MELO3C022906, MELO3C022950, MELO3C022955, MELO3C022956, MELO3C022967, MELO3C022975, MELO3C022982, MELO3C023008, MELO3C023019, MELO3C023025, MELO3C023026, MELO3C023031, MELO3C023042, MELO3C023055, MELO3C023063, MELO3C023094, MELO3C023100, MELO3C023111, MELO3C023125, MELO3C023139, MELO3C023144, MELO3C023145, MELO3C023155,
MELO3C023164, MELO3C023165, MELO3C023169, MELO3C023171, MELO3C023174, MELO3C023180, MELO3C023182, MELO3C023188, MELO3C023198, MELO3C023201, MELO3C023222, MELO3C023241, MELO3C023253, MELO3C023255, MELO3C023266, MELO3C023271, MELO3C023289, MELO3C023290, MELO3C023304, MELO3C023306, MELO3C023353, MELO3C023356, MELO3C023377, MELO3C023388, MELO3C023412,
MELO3C023414, MELO3C023415, MELO3C023416, MELO3C023435, MELO3C023436, MELO3C023445, MELO3C023463, MELO3C023471, MELO3C023472, MELO3C023474, MELO3C023504, MELO3C023510, MELO3C023514, MELO3C023519, MELO3C023522, MELO3C023529, MELO3C023542, MELO3C023549, MELO3C023551, MELO3C023570, MELO3C023572, MELO3C023574, MELO3C023603, MELO3C023616, MELO3C023622,
MELO3C023626, MELO3C023629, MELO3C023642, MELO3C023652, MELO3C023663, MELO3C023669, MELO3C023671, MELO3C023679, MELO3C023686, MELO3C023698, MELO3C023732, MELO3C023761, MELO3C023765, MELO3C023777, MELO3C023778, MELO3C023802, MELO3C023804, MELO3C023807, MELO3C023812, MELO3C023815, MELO3C023847, MELO3C023848, MELO3C023855, MELO3C023863, MELO3C023868,
MELO3C023871, MELO3C023877, MELO3C023892, MELO3C023921, MELO3C023934, MELO3C023935, MELO3C023944, MELO3C023948, MELO3C023949, MELO3C023985, MELO3C023986, MELO3C023999, MELO3C024000, MELO3C024007, MELO3C024014, MELO3C024022, MELO3C024023, MELO3C024026, MELO3C024027, MELO3C024031, MELO3C024038, MELO3C024113, MELO3C024118, MELO3C024134, MELO3C024145,
MELO3C024147, MELO3C024155, MELO3C024157, MELO3C024173, MELO3C024180, MELO3C024203, MELO3C024219, MELO3C024241, MELO3C024277, MELO3C024290, MELO3C024292, MELO3C024306, MELO3C024310, MELO3C024327, MELO3C024355, MELO3C024383, MELO3C024387, MELO3C024392, MELO3C024404, MELO3C024414, MELO3C024443, MELO3C024484, MELO3C024489, MELO3C024496, MELO3C024500,
MELO3C024504, MELO3C024535, MELO3C024537, MELO3C024541, MELO3C024570, MELO3C024577, MELO3C024581, MELO3C024595, MELO3C024603, MELO3C024609, MELO3C024639, MELO3C024653, MELO3C024658, MELO3C024664, MELO3C024665, MELO3C024693, MELO3C024732, MELO3C024739, MELO3C024748, MELO3C024787, MELO3C024801, MELO3C024814, MELO3C024825, MELO3C024832, MELO3C024840,
MELO3C024881, MELO3C024896, MELO3C024912, MELO3C024913, MELO3C024920, MELO3C024934, MELO3C024951, MELO3C024953, MELO3C024957, MELO3C024967, MELO3C024989, MELO3C024994, MELO3C024996, MELO3C025013, MELO3C025014, MELO3C025032, MELO3C025037, MELO3C025055, MELO3C025075, MELO3C025083, MELO3C025121, MELO3C025128, MELO3C025136, MELO3C025137, MELO3C025138,
MELO3C025145, MELO3C025164, MELO3C025165, MELO3C025166, MELO3C025172, MELO3C025180, MELO3C025187, MELO3C025191, MELO3C025195, MELO3C025202, MELO3C025206, MELO3C025211, MELO3C025219, MELO3C025220, MELO3C025221, MELO3C025233, MELO3C025250, MELO3C025251, MELO3C025261, MELO3C025270, MELO3C025285, MELO3C025290, MELO3C025324, MELO3C025332, MELO3C025337,
MELO3C025360, MELO3C025362, MELO3C025365, MELO3C025366, MELO3C025388, MELO3C025402, MELO3C025411, MELO3C025418, MELO3C025440, MELO3C025450, MELO3C025466, MELO3C025493, MELO3C025496, MELO3C025504, MELO3C025505, MELO3C025506, MELO3C025512, MELO3C025521, MELO3C025525, MELO3C025528, MELO3C025529, MELO3C025581, MELO3C025597, MELO3C025607, MELO3C025610,
MELO3C025611, MELO3C025623, MELO3C025644, MELO3C025655, MELO3C025656, MELO3C025686, MELO3C025709, MELO3C025719, MELO3C025725, MELO3C025739, MELO3C025745, MELO3C025761, MELO3C025797, MELO3C025808, MELO3C025817, MELO3C025844, MELO3C025846, MELO3C025856, MELO3C025858, MELO3C025859, MELO3C025868, MELO3C025872, MELO3C025873, MELO3C025885, MELO3C025956,
MELO3C025963, MELO3C025971, MELO3C025976, MELO3C025978, MELO3C025983, MELO3C025986, MELO3C026002, MELO3C026008, MELO3C026017, MELO3C026019, MELO3C026025, MELO3C026031, MELO3C026032, MELO3C026057, MELO3C026078, MELO3C026083, MELO3C026100, MELO3C026105, MELO3C026111, MELO3C026115, MELO3C026120, MELO3C026154, MELO3C026160, MELO3C026168, MELO3C026187,
MELO3C026229, MELO3C026250, MELO3C026251, MELO3C026263, MELO3C026289, MELO3C026309, MELO3C026311, MELO3C026312, MELO3C026319, MELO3C026322, MELO3C026332, MELO3C026358, MELO3C026402, MELO3C026408, MELO3C026409, MELO3C026426, MELO3C026429, MELO3C026446, MELO3C026451, MELO3C026463, MELO3C026472, MELO3C026486, MELO3C026492, MELO3C026496, MELO3C026502,
MELO3C026510, MELO3C026515, MELO3C026516, MELO3C026525, MELO3C026529, MELO3C026531, MELO3C026536, MELO3C026541, MELO3C026543, MELO3C026545, MELO3C026546, MELO3C026555, MELO3C026561, MELO3C026568, MELO3C026574, MELO3C026577, MELO3C026580, MELO3C026581, MELO3C026590, MELO3C026606, MELO3C026634, MELO3C026652, MELO3C026653, MELO3C026688, MELO3C026692,
MELO3C026693, MELO3C026694, MELO3C026699, MELO3C026729, MELO3C026730, MELO3C026751, MELO3C026753, MELO3C026755, MELO3C026756, MELO3C026782, MELO3C026792, MELO3C026806, MELO3C026817, MELO3C026822, MELO3C026829, MELO3C026832, MELO3C026840, MELO3C026845, MELO3C026857, MELO3C026858, MELO3C026864, MELO3C026872, MELO3C026879, MELO3C026881, MELO3C026884,
MELO3C026941, MELO3C026943, MELO3C026946, MELO3C026961, MELO3C026965, MELO3C026979, MELO3C026986, MELO3C027001, MELO3C027012, MELO3C027014, MELO3C027029, MELO3C027037, MELO3C027038, MELO3C027042, MELO3C027060, MELO3C027062, MELO3C027067, MELO3C027079, MELO3C027080, MELO3C027084, MELO3C027095, MELO3C027096, MELO3C027127, MELO3C027140, MELO3C027186,
MELO3C027190, MELO3C027196, MELO3C027199, MELO3C027205, MELO3C027209, MELO3C027224, MELO3C027227, MELO3C027239, MELO3C027251, MELO3C027264, MELO3C027266, MELO3C027273, MELO3C027274, MELO3C027279, MELO3C027299, MELO3C027319, MELO3C027328, MELO3C027333, MELO3C027346, MELO3C027419, MELO3C027427
